A KEGG organism pathway
Organism: Desemzia incerta (Prokaryotes > Bacteria > Bacilli > Desemzia)
Projected from a reference pathway through KEGG orthologs, so not all of it need apply to this organism.

## Genes
- QNK01_05400: D-alanine--D-alanine ligase [K01921; EC 6.3.2.4]
- alr (QNK01_05420): alanine racemase [K01775; EC 5.1.1.1]
- murF (QNK01_05405): UDP-N-acetylmuramoyl-tripeptide--D-alanyl-D-alanine ligase [K01929; EC 6.3.2.10]
- mraY (QNK01_07940): phospho-N-acetylmuramoyl-pentapeptide-transferase [K01000; EC 2.7.8.13]
- murG (QNK01_07950): undecaprenyldiphospho-muramoylpentapeptide beta-N-acetylglucosaminyltransferase [K02563; EC 2.4.1.227]
- QNK01_00010: M15 family metallopeptidase [K07260; EC 3.4.17.14]

The pathway described above: Vancomycin resistance - Desemzia incerta
KEGG pathway dinc01502
Class: Human Diseases > Drug resistance: antimicrobial

Vancomycin (VCM) is a glycopeptide antibiotic agent that inhibits the synthesis of peptidolgycan in the production of bacterial cell walls. It is active in most Gram-positive bacteria and acts by binding to the D-Ala-D-Ala C-terminus of pentapeptide, thus blocking the addition of subunits to the peptidoglycan backbone. The resistance to VCM was first described among enterococci in the late 1980s in Europe. Subsequently, vancomycin-resistant enteococci (VRE) have been observed in many countries. The genes encoding resistance are carried on plasmids that can tranfer themselves from cell to cell and on tranponsons that can jump from plamids to the chromosome. Up to now, at least six resistance operon types are characterized, namely VanA, VanB, VanC, VanD, VanE and VanG. The VanA and VanB operons are detected on plasmids or in the chromosome, whereas the rest are found in the chromosome. In addition, Streptomyces, which is non-pathogenic, non-glycopeptide-producing actinomycete, also shows high-level resistance to VCM. In Streptomyces, novel genes (vanK and vanJ) are characterized with no counterparts found in the resistance clusters of pathogenic bacteria. The expression of vancomycin resistance pathway is induced by the VanS-VanR two component system, and D-Ala-D-Lac or D-Ala-D-Ser dipsipeptides are formed in place of D-Ala-D-Ala dipeptide. Thus, VCM cannot bind to pentadepsipeptide[D-Lac] or pentadepsipeptide[D-Ser]. The D-Ala-D-Lac variation shows high levels of resistance to VCM, especially in VanA type, wheras the D-Ala-D-Ser variation shows low levels of resistance. The modified pepidoglycan can interact with cross-linking enzymes (PBPs), thus cell wall is successfully formed.
